Organism: Hoskinsella hominis. Proteins placed by automatic annotation (unreviewed entries).

Other members. Genes: efp (H9Q80_17360, A0A7G9GMF5)

Pathway: polypeptide chain elongation (protein biosynthesis) in Hoskinsella hominis.
